Alternate Carbon Metabolism in Imhoffiella purpurea AK35
Subsystem of EMBL GEMs Imhoffiella purpurea AK35, a genome-scale metabolic model of Imhoffiella purpurea AK35. It holds 53 reactions and 57 genes.
The model file names no subsystems; reactions are grouped by the subsystem or pathway that their identifiers have in BiGG, VMH, KEGG or MetaCyc, so a group may be only a fragment of its pathway.

1. 3-hydroxycinnamate hydroxylase, EC 1.14.13.127
   3-hydroxycinnamic acid + H+ + NADH + O2 => 2,3-dihydroxicinnamic acid + H2O + NAD+  (cytosol)

2. 2,3-dihydroxycinnamate 1,2-dioxygenase, EC 1.13.11.16
   2,3-dihydroxicinnamic acid + O2 => H+ + 2-hydroxy-6-ketononatrienedioate  (cytosol)

3. 2-hydroxy-6-ketononotrienedioate hydrolase, EC 3.7.1.14
   H2O + 2-hydroxy-6-ketononatrienedioate => Fumarate + H+ + 2-Oxopent-4-enoate  (cytosol)
   Genes: WP_043752086.1 or WP_043756017.1

4. 2-oxopent-4-enoate hydratase, EC 4.2.1.80
   H2O + 2-Oxopent-4-enoate => 4-Hydroxy-2-oxopentanoate  (cytosol)

5. 4-hydroxy-2-oxopentanoate aldolase, EC 4.1.3.39
   4-Hydroxy-2-oxopentanoate => Acetaldehyde + Pyruvate  (cytosol)
   Genes: WP_043755265.1

6. Aldehyde dehydrogenase (acetaldehyde, NAD), EC 1.2.1.5
   Acetaldehyde + H2O + NAD+ => Acetate + 2 H+ + NADH  (cytosol)
   Genes: WP_043751401.1

7. Aldehyde dehydrogenase (acetaldehyde, NADP), EC 1.2.1.5
   Acetaldehyde + H2O + NADP+ => Acetate + 2 H+ + NADPH  (cytosol)
   Genes: WP_043751401.1

8. Methylisocitrate lyase, EC 4.1.3.30
   Methylisocitrate <=> Pyruvate + Succinate  (cytosol)
   Genes: WP_043756219.1

9. 5-dehydro-D-gluconate reductase, EC 1.1.1.69
   5-Dehydro-D-gluconate + H+ + NADPH <=> D-Gluconate + NADP+  (cytosol)
   Genes: WP_043754933.1

10. Arabinose-5-phosphate isomerase, EC 5.3.1.13
   D-Ribulose 5-phosphate <=> D-Arabinose 5-phosphate  (cytosol)
   Genes: WP_043750134.1

11. N-acetylmuramate 6-phosphate hydrolase, EC 4.2.1.126
   N-acetylmuramate 6-phosphate + H2O => N-Acetyl-D-glucosamine 6-phosphate + D-Lactate  (cytosol)

12. Aldehyde dehydrogenase (propanal, NADP)
   H2O + NADP+ + Propanal => 2 H+ + NADPH + Propionate (n-C3:0)  (cytosol)
   Genes: WP_043751401.1

13. Acetate-CoA ligase (ADP-forming), EC 6.2.1.13
   ATP + CoA + Propionate (n-C3:0) => ADP + Phosphate + Propanoyl-CoA  (cytosol)
   Genes: WP_043753768.1

14. 2-methylcitrate synthase, EC 2.3.3.5
   H2O + Oxaloacetate + Propanoyl-CoA => 2-Methylcitrate + CoA + H+  (cytosol)
   Genes: WP_043756221.1

15. 2-methylcitrate dehydratase, EC 4.2.1.79
   2-Methylcitrate => Cis-2-Methylaconitate + H2O  (cytosol)
   Genes: WP_043756223.1

16. 2-methylisocitrate dehydratase, EC 4.2.1.99
   Cis-2-Methylaconitate + H2O <=> Methylisocitrate  (cytosol)
   Genes: WP_043750679.1

17. Pyruvate synthase
   2-Oxobutanoate + CoA + Ferredoxin (oxidized form 4:2) <=> CO2 + H+ + Propanoyl-CoA + Ferredoxin (reduced form 4:2)  (cytosol)

18. Phosphate acetyltransferase, EC 2.3.1.8
   Phosphate + Propanoyl-CoA => CoA + Propanoyl phosphate  (cytosol)
   Genes: WP_043752540.1

19. Propionate kinase, EC 2.7.2.15
   ADP + Propanoyl phosphate <=> ATP + Propionate (n-C3:0)  (cytosol)
   Genes: WP_043752545.1

20. L-fucose isomerase, EC 5.3.1.3
   D Arabinose <=> D-Ribulose  (cytosol)
   Genes: WP_043753387.1

21. 3,5-cyclic-nucleotide phosphodiesterase
   H2O + Cyclic diguanosine monophosphate => H+ + 5-Phosphoguanylyl(3->5)guanosine  (cytosol)
   Genes: WP_043749250.1 or WP_043750356.1 or WP_043751213.1 or WP_043752847.1 or WP_043752855.1 or WP_043752891.1 or WP_043753207.1 or WP_043755277.1 or WP_043755552.1 or WP_043755777.1 or WP_052348237.1 or WP_081763320.1 or WP_081763422.1 or WP_081763537.1

22. Cytidine hydrolase, EC 3.2.2.8
   Cytidine + H2O => Cytosine + D-Ribose  (cytosol)

23. Ribokinase, EC 2.7.1.15
   ATP + D-Ribose => ADP + H+ + Alpha-D-Ribose 5-phosphate  (cytosol)
   Genes: WP_043756459.1 or WP_081763371.1

24. Phosphopentomutase, EC 5.4.2, 5.4.2.2, 5.4.2.7
   Alpha-D-Ribose 1-phosphate <=> Alpha-D-Ribose 5-phosphate  (cytosol)
   Genes: WP_043756501.1

25. D(-)-tartrate dehydratase, EC 4.2.1.81
   D-tartrate => H2O + Oxaloacetate  (cytosol)
   Genes: WP_043753235.1

26. Glycerol-3-phosphate dehydrogenase (NADP), EC 1.1.1.94
   Glycerol 3-phosphate + NADP+ <=> Dihydroxyacetone phosphate + H+ + NADPH  (cytosol)
   Genes: WP_043747961.1

27. Alkaline phosphatase, EC 3.1.3.2
   Dihydroxyacetone phosphate + H2O => Dihydroxyacetone + Phosphate  (cytosol)
   Genes: WP_043751646.1

28. Ketoinositol reductase
   Myo-Inositol + NADP+ <=> H+ + NADPH + 2-Inosose  (cytosol)
   Genes: WP_043753581.1

29. Lactaldehyde dehydrogenase, EC 1.2.1.22
   H2O + L-Lactaldehyde + NAD+ => 2 H+ + L-Lactate + NADH  (cytosol)
   Genes: WP_043751401.1

30. Lacaldehyde reductase (S-propane-1,2-diol forming), EC 1.1.1.77
   H+ + L-Lactaldehyde + NADH <=> (S)-Propane-1,2-diol + NAD+  (cytosol)

31. Maltose trehalose isomerase, EC 5.4.99.16
   Trehalose <=> Maltose  (cytosol)
   Genes: WP_043752271.1

32. Amylomaltase (maltotriose), EC 2.4.1.25
   Maltose + Maltotriose => D-Glucose + Maltotetraose  (cytosol)
   Genes: WP_043756031.1

33. Amylomaltase (maltotetraose), EC 2.4.1.25
   Maltose + Maltotetraose => D-Glucose + Maltopentaose  (cytosol)
   Genes: WP_043756031.1

34. Amylomaltase (maltopentaose), EC 2.4.1.25
   Maltose + Maltopentaose => D-Glucose + Maltohexaose  (cytosol)
   Genes: WP_043756031.1

35. Amylomaltase (maltohexaose), EC 2.4.1.25
   Maltose + Maltohexaose => D-Glucose + Maltoheptaose  (cytosol)
   Genes: WP_043756031.1

36. Maltodextrin phosphorylase (maltoheptaose), EC 2.4.1.1
   Maltoheptaose + Phosphate <=> D-Glucose 1-phosphate + Maltohexaose  (cytosol)

37. Maltodextrin phosphorylase (maltopentaose), EC 2.4.1.1
   Maltopentaose + Phosphate <=> D-Glucose 1-phosphate + Maltotetraose  (cytosol)

38. Maltodextrin phosphorylase (maltohexaose), EC 2.4.1.1
   Maltohexaose + Phosphate <=> D-Glucose 1-phosphate + Maltopentaose  (cytosol)

39. Phosphoglucomutase, EC 5.4.2.5
   D-Glucose 1-phosphate <=> D-Glucose 6-phosphate  (cytosol)
   Genes: WP_043754850.1

40. Maltodextrin glucosidase (maltotetraose)
   H2O + Maltotetraose => D-Glucose + Maltotriose  (cytosol)

41. Maltodextrin glucosidase (maltotriose), EC 3.2.1.20
   H2O + Maltotriose => D-Glucose + Maltose  (cytosol)

42. Phenylacetate-CoA ligase, EC 6.2.1.30
   ATP + CoA + Phenylacetic acid => AMP + Phenylacetyl-CoA + Diphosphate  (cytosol)
   Genes: WP_043752483.1 or WP_052347861.1 or WP_052347970.1

43. Phosphoglycolate phosphatase, EC 3.1.3.18
   2-Phosphoglycolate + H2O => Glycolate + Phosphate  (cytosol)
   Genes: WP_043750309.1 or WP_043751294.1 or WP_043753965.1 or WP_081763430.1

44. Glycolate oxidase
   Glycolate + Ubiquinone-8 => Glyoxylate + Ubiquinol-8  (cytosol)
   Genes: (WP_043755760.1 and WP_081763406.1) or (WP_043752406.1 and WP_043755760.1 and WP_081763406.1)

45. Glycolate oxidase
   Glycolate + Menaquinone 8 => Glyoxylate + Menaquinol 8  (cytosol)
   Genes: (WP_043750953.1 and WP_043752618.1) or (WP_043755760.1 and WP_081763406.1) or (WP_043752406.1 and WP_043755760.1 and WP_081763406.1)

46. Glycolate oxidase
   2-Demethylmenaquinone 8 + Glycolate => 2-Demethylmenaquinol 8 + Glyoxylate  (cytosol)
   Genes: (WP_043755760.1 and WP_081763406.1) or (WP_043752406.1 and WP_043755760.1 and WP_081763406.1)

47. Phosphomannomutase, EC 5.4.2.8
   D-Mannose 1-phosphate <=> D-Mannose 6-phosphate  (cytosol)
   Genes: WP_043750042.1

48. Sucrose hydrolyzing enzyme, EC 3.2.1.48
   H2O + Sucrose => D-Fructose + D-Glucose  (cytosol)

49. Hexokinase (D-fructose:ATP), EC 2.7.1.4
   ATP + D-Fructose => ADP + D-Fructose 6-phosphate + H+  (cytosol)
   Genes: WP_043752273.1 or WP_043758114.1

50. Alpha,alpha-trehalase, EC 3.2.1.28
   H2O + Trehalose => 2 D-Glucose  (cytosol)
   Genes: WP_043754911.1

51. UDPglucose 4-epimerase, EC 5.1.3.2
   UDPglucose <=> UDPgalactose  (cytosol)
   Genes: WP_043756565.1 or WP_081763281.1

52. Xylose isomerase, EC 5.3.1.5
   D-Xylose <=> D-Xylulose  (cytosol)

53. Xylulokinase, EC 2.7.1.17
   ATP + D-Xylulose => ADP + H+ + D-Xylulose 5-phosphate  (cytosol)
   Genes: WP_081763447.1